sort1b
Organism: Danio rerio

Ligands in cell-cell communication lists:
grn1: listed by CellChatDB; GRN signalling; secreted signaling; PMID 29555433
grn2: listed by CellChatDB; GRN signalling; secreted signaling; PMID 29555433
grna: listed by CellChatDB; GRN signalling; secreted signaling; PMID 29555433
grnb: listed by CellChatDB; GRN signalling; secreted signaling; PMID 29555433